Heme biosynthesis in Mannheimia haemolytica M42548

Genome GCF_000376645.1 (Gammaproteobacteria); 10 of 14 orthologous groups present.

- GlnS, Glutamyl-tRNA synthetase (COG0008; EC 6.1.1.17): MHH_RS14320 (WP_006249723.1, 479 aa), MHH_RS24035 (WP_006250304.1, 556 aa)
  tRNA(Glu) + L-glutamate + ATP = L-glutamyl-tRNA(Glu) + AMP + diphosphate
- HemA, Glutamyl-tRNA reductase (COG0373; EC 1.2.1.70): MHH_RS20920 (WP_006250199.1, 435 aa)
  (S)-4-amino-5-oxopentanoate + tRNA(Glu) + NADP(+) = L-glutamyl-tRNA(Glu) + NADPH + H(+)
- HemL, Glutamate-1-semialdehyde aminotransferase (COG0001; EC 5.4.3.8): MHH_RS15570 (WP_006248463.1, 426 aa)
  (S)-4-amino-5-oxopentanoate = 5-aminolevulinate
- HemB, Delta-aminolevulinic acid dehydratase (porphobilinogen synthase) (COG0113; EC 4.2.1.24): MHH_RS14840 (WP_006249490.1, 339 aa)
  2 5-aminolevulinate = porphobilinogen + 2 H2O + H(+)
- HemC, Porphobilinogen deaminase (COG0181; EC 2.5.1.61): MHH_RS26450 (WP_006247839.1, 311 aa)
  4 porphobilinogen + H2O = hydroxymethylbilane + 4 NH4(+)
- HemD, Uroporphyrinogen-III synthase (COG1587; EC 4.2.1.75): MHH_RS26445 (WP_006247838.1, 254 aa)
  hydroxymethylbilane = uroporphyrinogen III + H2O
- HemE, Uroporphyrinogen-III decarboxylase (COG0407; EC 4.1.1.37): MHH_RS14170 (WP_006250854.1, 354 aa)
  uroporphyrinogen III + 4 H(+) = coproporphyrinogen III + 4 CO2
- HemN, Coproporphyrinogen III oxidase, SAM-dependent (COG0635; EC 1.3.98.3): MHH_RS17310 (WP_015484528.1, 605 aa), MHH_RS20965 (WP_006253695.1, 385 aa), MHH_RS25525 (WP_006248058.1, 455 aa)
  coproporphyrinogen III + 2 S-adenosyl-L-methionine = protoporphyrinogen IX + 2 5'-deoxyadenosine + 2 L-methionine + 2 CO2
- FldA, Protoporphyrinogen IX dehydrogenase (menaquionone) (COG0716; EC 1.3.5.3): MHH_RS16710 (WP_006248979.1, 146 aa), MHH_RS27750 (WP_006250414.1, 174 aa)
  protoporphyrinogen IX + 3 a quinone = protoporphyrin IX + 3 a quinol
- HemH, Protoheme ferro-lyase (ferrochelatase) (COG0276; EC 4.99.1.1): MHH_RS18565 (WP_006249528.1, 320 aa)
Not found in this genome: HemF (COG0408), HemY (COG1232), HemJ (COG1981), CysG2 (COG1648)
